Path2Models BMID000000142730: Aminoacyl-tRNA biosynthesis
Organism: Synergistetes bacterium SGP1
16 reactions and 15 genes.
The model assigns no subsystems; reactions are grouped by the KEGG pathway of their KEGG reaction, so a group may be only a fragment of its pathway. Arrows are two-way because the pipeline did not curate directions.

reaction | equation | compartment | EC | gene rule | PMID
MNXR55909_i: selenophosphate:L-seryl-tRNASec selenium transferase | H(+) + phosphate + L-selenocysteinyl-tRNA(Sec) ⇌ selenophosphate + L-seryl-tRNA(Sec) | intracellular | 2.9.1.1 | SY1_12870 | -
MNXR60695_i: L-serine:tRNASec ligase (AMP-forming) | H(+) + ATP + L-serine + tRNA(Sec) ⇌ diphosphate(3-) + AMP + L-seryl-tRNA(Sec) | intracellular | 6.1.1.11 | SY1_21920 | -
MNXR48752_i: L-glutamate:tRNA(Glu) ligase (AMP-forming) | ATP + L-glutamate + tRNA(Glu) ⇌ diphosphate(3-) + AMP + L-glutamyl-tRNA(Glu) | intracellular | 6.1.1.17, 6.1.1.24 | SY1_17200 | -
MNXR59559_i: Glu-tRNA(Gln):L-glutamine amido-ligase(ADP-forming) | H2O + ATP + L-glutamine zwitterion + L-glutamyl-tRNA(Glu) ⇌ 2 H(+) + ADP + L-glutamate + Gln-tRNA(Gln) + phosphate | intracellular | 6.3.5.7 | SY1_22130 or SY1_22150 | -
MNXR36000_i: Asp-tRNA(Asn):L-glutamine amido-ligase (ADP-forming) | H2O + ATP + L-glutamine zwitterion + L-aspartyl-tRNA(Asn) ⇌ 2 H(+) + ADP + L-glutamate + Asn-tRNA(Asn) + phosphate | intracellular | 6.3.5.6 | SY1_22130 or SY1_22150 | -
MNXR48609_i: L-Histidine:tRNA(His) ligase (AMP-forming) | H(+) + diphosphate(3-) + AMP + L-histidyl-tRNA(His) ⇌ L-histidine zwitterion + ATP + tRNA(His) | intracellular | 6.1.1.21 | SY1_01760 | -
MNXR48603_i: L-Arginine:tRNA(Arg) ligase (AMP-forming) | 2 H(+) + diphosphate(3-) + AMP + Arg-tRNA(Arg) ⇌ ATP + L-argininium(1+) + tRNA(Arg) | intracellular | 6.1.1.19 | SY1_14670 | -
MNXR55086_i: L-Aspartate:tRNA(Asp) ligase (AMP-forming) | ATP + L-aspartate(1-) + tRNA(Asp) ⇌ diphosphate(3-) + AMP + L-aspartyl-tRNA(Asn) | intracellular | 6.1.1.12, 6.1.1.23 | SY1_21280 | -
MNXR48615_i: L-Serine:tRNA(Ser) ligase (AMP-forming) | H(+) + diphosphate(3-) + AMP + L-seryl-tRNA(Ser) ⇌ ATP + L-serine + tRNA(Ser) | intracellular | 6.1.1.11 | SY1_21920 | -
MNXR48613_i: L-Methionine:tRNAMet ligase (AMP-forming) | H(+) + diphosphate(3-) + AMP + Met-tRNA(Met) ⇌ ATP + L-methionine zwitterion + tRNA(Met) | intracellular | 6.1.1.10 | SY1_13370 | -
MNXR50045_i: L-Valine:tRNAVal ligase (AMP-forming) | H(+) + diphosphate(3-) + AMP + L-valyl-tRNA(Val) ⇌ L-valine zwitterion + ATP + tRNA(Val) | intracellular | 6.1.1.9 | SY1_21250 | -
MNXR39686_i: L-Alanine:tRNA(Ala) ligase (AMP-forming) | H(+) + diphosphate(3-) + AMP + Ala-tRNA(Ala) ⇌ ATP + L-alanine zwitterion + tRNA(Ala) | intracellular | 6.1.1.7 | SY1_06490 | -
MNXR55679_i: L-Lysine:tRNALys ligase (AMP-forming) | H(+) + ATP + L-lysinium(1+) + MNXM95609 ⇌ diphosphate(3-) + AMP + L-lysyl-tRNA(Lys) | intracellular | 6.1.1.6 | SY1_06850 | -
MNXR48616_i: L-Threonine:tRNA(Thr) ligase (AMP-forming) | H(+) + diphosphate(3-) + AMP + L-threonyl-tRNA(Thr) ⇌ L-threonine zwitterion + ATP + tRNA(Thr) | intracellular | 6.1.1.3 | SY1_12090 | -
MNXR39679_i: L-Tyrosine:tRNA(Tyr) ligase (AMP-forming) | H(+) + diphosphate(3-) + AMP + L-tyrosyl-tRNA(Tyr) ⇌ ATP + L-tyrosine zwitterion + tRNA(Tyr) | intracellular | 6.1.1.1 | SY1_21850 | -
MNXR39691_i: L-proline:tRNA(Pro) ligase (AMP-forming) | H(+) + diphosphate(3-) + AMP + L-prolyl-tRNA(Pro) ⇌ L-proline + ATP + tRNA(Pro) | intracellular | 6.1.1.15 | SY1_03530 | -